RNA biosynthesis > transcriptional regulation > transcriptional repression > LEUNIG-SEUSS repressor complex
Magnolia biondii, MapMan bin assignment (PLAZA 5.0)

Identifier: 15.5.51.6
Parent bin: RNA biosynthesis > transcriptional regulation > transcriptional repression
Child terms with annotated genes: RNA biosynthesis > transcriptional regulation > transcriptional repression > LEUNIG-SEUSS repressor complex > component LUG/LUH (6); RNA biosynthesis > transcriptional regulation > transcriptional repression > LEUNIG-SEUSS repressor complex > adapter component SEU/SLK (4)

RNA biosynthesis > transcriptional regulation > transcriptional repression > LEUNIG-SEUSS repressor complex > component LUG/LUH (6):
- MBI01_g14216_MAGBIO
- MBI01_g36037_MAGBIO
- MBI01_g37351_MAGBIO
- MBI04_g08377_MAGBIO
- MBI07_g31313_MAGBIO
- MBI10_g18939_MAGBIO

RNA biosynthesis > transcriptional regulation > transcriptional repression > LEUNIG-SEUSS repressor complex > adapter component SEU/SLK (4):
MBI03_g35247_MAGBIO MBI04_g02074_MAGBIO MBI06_g29670_MAGBIO MBI18_g34077_MAGBIO
